Riboflavin biosynthesis in Trinickia violacea

Class: Cofactor biosynthesis. Proteins placed by automatic annotation (unreviewed entries).

Sub-pathway: 2-hydroxy-3-oxobutyl phosphate from D-ribulose 5-phosphate
Step 1 of 1: 3,4-dihydroxy-2-butanone-4-phosphate synthase (EC 4.1.99.12). Genes: ribB (FAZ95_02865, A0A4P8IL01), ribB (FAZ95_16870, A0A4P8IRA0)
  D-ribulose 5-phosphate = (2S)-2-hydroxy-3-oxobutyl phosphate + formate + H(+) [RHEA:18457]

Sub-pathway: 5-amino-6-(D-ribitylamino)uracil from GTP
Step 1 of 4: GTP cyclohydrolase II (EC 3.5.4.25). Genes: ribA (FAZ95_32610, A0A4P8J0A3)
  GTP + 4 H2O = 2,5-diamino-6-hydroxy-4-(5-phosphoribosylamino)-pyrimidine + formate + 2 phosphate + 3 H(+) [RHEA:23704]
Step 2 of 4: diaminohydroxyphosphoribosylaminopyrimidine deaminase (EC 3.5.4.26); 5-amino-6-(5-phosphoribosylamino)uracil reductase (EC 1.1.1.193). Genes: ribD (FAZ95_16760, A0A4P8INW9)
  2,5-diamino-6-hydroxy-4-(5-phosphoribosylamino)-pyrimidine + H2O + H(+) = 5-amino-6-(5-phospho-D-ribosylamino)uracil + NH4(+) [RHEA:21868]
  5-amino-6-(5-phospho-D-ribitylamino)uracil + NADP(+) = 5-amino-6-(5-phospho-D-ribosylamino)uracil + NADPH + H(+) [RHEA:17845]

Sub-pathway: riboflavin from 2-hydroxy-3-oxobutyl phosphate and 5-amino-6-(D-ribitylamino)uracil
Step 1 of 2: 6,7-dimethyl-8-ribityllumazine synthase (EC 2.5.1.78). Genes: ribH (FAZ95_16875, A0A4P8INY6)
  (2S)-2-hydroxy-3-oxobutyl phosphate + 5-amino-6-(D-ribitylamino)uracil = 6,7-dimethyl-8-(1-D-ribityl)lumazine + phosphate + 2 H2O + H(+) [RHEA:26152]
